# Pyrimidine metabolism - Chlamydophila parapsittaci
KEGG pathway cpaa00240
Organism: Chlamydophila parapsittaci (Prokaryotes > Bacteria > Chlamydiota > Chlamydia)
The steps and any description are KEGG's general ones. This genome's genes are matched to them by orthology.
Only part of this genome's gene assignments is listed here.
Class: Metabolism > Nucleotide metabolism

[Reactions]
  UMP => Uridine. UMP + H2O <=> Uridine + Orthophosphate (R00963, EC 3.1.3.5). Catalysed by 5'/3'-nucleotidase: surE (FI836_00245).
  dUMP => Deoxyuridine. dUMP + H2O <=> Deoxyuridine + Orthophosphate (R02102, EC 3.1.3.5). Catalysed by 5'/3'-nucleotidase: surE.
  dTMP => Thymidine. dTMP + H2O <=> Thymidine + Orthophosphate (R01569, EC 3.1.3.5). Catalysed by 5'/3'-nucleotidase: surE.
  dTTP => dTMP. dTTP + H2O <=> dTMP + Diphosphate (R11323, EC 3.6.1.-). Catalysed by nucleoside triphosphate pyrophosphatase: maf (FI836_04330).
  UTP => UMP. UTP + H2O <=> UMP + Diphosphate (R00662, EC 3.6.1.-). Catalysed by nucleoside triphosphate pyrophosphatase: maf.
  CTP => CMP. CTP + H2O <=> CMP + Diphosphate (R00515, EC 3.6.1.-). Catalysed by nucleoside triphosphate pyrophosphatase: maf.
  CMP => Cytidine. CMP + H2O <=> Cytidine + Orthophosphate (R00511, EC 3.1.3.5). Catalysed by 5'/3'-nucleotidase: surE.
  dCMP => Deoxycytidine. dCMP + H2O <=> Deoxycytidine + Orthophosphate (R01664, EC 3.1.3.5). Catalysed by 5'/3'-nucleotidase: surE.
  3'-UMP => Uridine. 3'-UMP + H2O <=> Uridine + Orthophosphate (R01877, EC 3.1.3.6). Catalysed by 5'/3'-nucleotidase: surE.
  3'-CMP => Cytidine. 3'-CMP + H2O <=> Cytidine + Orthophosphate (R02370, EC 3.1.3.6). Catalysed by 5'/3'-nucleotidase: surE.
